Pathway: One carbon pool by folate - Vreelandella titanicae
KEGG pathway htt00670
Organism: Vreelandella titanicae (Prokaryotes > Bacteria > other Gammaproteobacteria > Vreelandella)
Derived from the reference map by orthology, which does not show that the pathway is active here.
Only part of this genome's gene assignments is listed here.
Class: Metabolism > Metabolism of cofactors and vitamins

Betaine biosynthesis, choline => betaine (module M00555, complete in this genome):
1. Choline => Betaine aldehyde. Choline + Acceptor <=> Betaine aldehyde + Reduced acceptor (R01025, EC 1.1.99.1). Catalysed by choline dehydrogenase: betA (HZS52_18220).
2. Betaine aldehyde => Betaine. Betaine aldehyde + NAD+ + H2O <=> Betaine + NADH + 2 H+ (R02565, EC 1.2.1.8). Catalysed by betaine-aldehyde dehydrogenase: HZS52_08945, betB (HZS52_18215). Alternatively: Betaine aldehyde + NADP+ + H2O <=> Betaine + NADPH + 2 H+ (R02566, EC 1.2.1.8). Catalysed by betaine-aldehyde dehydrogenase: HZS52_08945, betB.

C1-unit interconversion, prokaryotes (module M00140, partly present):
1. Tetrahydrofolate <=> 5,10-Methylenetetrahydrofolate. 5,10-Methylenetetrahydrofolate + Glycine + H2O <=> Tetrahydrofolate + L-Serine (R00945, EC 2.1.2.1). Catalysed by glycine hydroxymethyltransferase: HZS52_07175, HZS52_21120.
2. 5,10-Methylenetetrahydrofolate <=> 5,10-Methenyltetrahydrofolate. 5,10-Methylenetetrahydrofolate + NADP+ <=> 5,10-Methenyltetrahydrofolate + NADPH (R01220, EC 1.5.1.5). Catalysed by methylenetetrahydrofolate dehydrogenase (NADP+) / methenyltetrahydrofolate cyclohydrolase: folD (HZS52_17120).
3. 5,10-Methenyltetrahydrofolate <=> 10-Formyltetrahydrofolate. 5,10-Methenyltetrahydrofolate + H2O <=> 10-Formyltetrahydrofolate + H+ (R01655, EC 3.5.4.9). Catalysed by methylenetetrahydrofolate dehydrogenase (NADP+) / methenyltetrahydrofolate cyclohydrolase: folD.
4. 10-Formyltetrahydrofolate <=> Tetrahydrofolate. Reaction R00943.

Further reactions:
L-Methionine => S-Adenosyl-L-methionine. Orthophosphate + Diphosphate + S-Adenosyl-L-methionine <=> ATP + L-Methionine + H2O (R00177, EC 2.5.1.6). Catalysed by S-adenosylmethionine synthetase: HZS52_04085.
5-Methyltetrahydrofolate <=> Tetrahydrofolate. 5-Methyltetrahydrofolate + L-Homocysteine <=> Tetrahydrofolate + L-Methionine (R00946, EC 2.1.1.13). Catalysed by 5-methyltetrahydrofolate--homocysteine methyltransferase: metH (HZS52_16825).
Tetrahydrofolate <=> 5,10-Methylenetetrahydrofolate. [Protein]-S8-aminomethyldihydrolipoyllysine + Tetrahydrofolate <=> Dihydrolipoylprotein + 5,10-Methylenetetrahydrofolate + Ammonia (R04125, EC 2.1.2.10). Catalysed by glycine cleavage system T protein (aminomethyltransferase): gcvT (HZS52_17195).
5,10-Methylenetetrahydrofolate <=> Dihydrofolate. dUMP + 5,10-Methylenetetrahydrofolate <=> Dihydrofolate + dTMP (R02101, EC 2.1.1.45). Catalysed by thymidylate synthase: HZS52_19745, HZS52_20620.
Dihydrofolate <=> Tetrahydrofolate. Tetrahydrofolate + NAD+ <=> Dihydrofolate + NADH + H+ (R00936, EC 1.5.1.3). Catalysed by dihydrofolate reductase: HZS52_20615.
Dihydrofolate <=> Tetrahydrofolate. Tetrahydrofolate + NADP+ <=> Dihydrofolate + NADPH + H+ (R00939, EC 1.5.1.3). Catalysed by dihydrofolate reductase: HZS52_20615.
5,10-Methylenetetrahydrofolate => 5-Methyltetrahydrofolate. 5-Methyltetrahydrofolate + NAD+ <=> 5,10-Methylenetetrahydrofolate + NADH + H+ (R07168, EC 1.5.1.54). Catalysed by methylenetetrahydrofolate reductase (NADH): metF (HZS52_04070).
5,10-Methenyltetrahydrofolate => Folinic acid. Folinic acid <=> 5,10-Methenyltetrahydrofolate + H2O (R02300, EC 2.1.2.10). Catalysed by glycine cleavage system T protein (aminomethyltransferase): gcvT.
Folinic acid => 5,10-Methenyltetrahydrofolate. ATP + Folinic acid + H+ <=> ADP + Orthophosphate + 5,10-Methenyltetrahydrofolate (R02301, EC 6.3.3.2). Catalysed by 5-formyltetrahydrofolate cyclo-ligase: HZS52_04260.
5,10-Methenyltetrahydrofolate => Tetrahydrofolate. 5'-Phosphoribosylglycinamide + 5,10-Methenyltetrahydrofolate + H2O <=> 5'-Phosphoribosyl-N-formylglycinamide + Tetrahydrofolate (R04326, EC 2.1.2.2). Catalysed by phosphoribosylglycinamide formyltransferase 1: purN (HZS52_15725).
10-Formyltetrahydrofolate => Tetrahydrofolate. 10-Formyltetrahydrofolate + H2O <=> Formate + Tetrahydrofolate (R00944, EC 3.5.1.10). Catalysed by formyltetrahydrofolate deformylase: purU (HZS52_07200), purU (HZS52_15845).
10-Formyltetrahydrofolate <=> Tetrahydrofolate. 10-Formyltetrahydrofolate + 5'-Phosphoribosylglycinamide <=> Tetrahydrofolate + 5'-Phosphoribosyl-N-formylglycinamide (R04325, EC 2.1.2.2). Catalysed by phosphoribosylglycinamide formyltransferase 1: purN.
10-Formyltetrahydrofolate <=> Tetrahydrofolate. 10-Formyltetrahydrofolate + 1-(5'-Phosphoribosyl)-5-amino-4-imidazolecarboxamide <=> Tetrahydrofolate + 1-(5'-Phosphoribosyl)-5-formamido-4-imidazolecarboxamide (R04560, EC 2.1.2.3). Catalysed by phosphoribosylaminoimidazolecarboxamide formyltransferase / IMP cyclohydrolase: purH (HZS52_17955).
L-Homocysteine => L-Methionine. S-Methyl-L-methionine + L-Homocysteine <=> 2 L-Methionine (R11063, EC 2.1.1.10). Catalysed by homocysteine S-methyltransferase: mmuM (HZS52_12660).
Folate => Tetrahydrofolate. Tetrahydrofolate + 2 NAD+ <=> Folate + 2 NADH + 2 H+ (R00937, EC 1.5.1.3). Catalysed by dihydrofolate reductase: HZS52_20615.
Folate => Tetrahydrofolate. Tetrahydrofolate + 2 NADP+ <=> Folate + 2 NADPH + 2 H+ (R00940, EC 1.5.1.3). Catalysed by dihydrofolate reductase: HZS52_20615.
Folate <=> Dihydrofolate. Dihydrofolate + NAD+ <=> Folate + NADH + H+ (R02235, EC 1.5.1.3). Catalysed by dihydrofolate reductase: HZS52_20615.
Folate <=> Dihydrofolate. Dihydrofolate + NADP+ <=> Folate + NADPH + H+ (R02236, EC 1.5.1.3). Catalysed by dihydrofolate reductase: HZS52_20615.

Other genes on the map:
gcvP (HZS52_17210): aminomethyl-transferring glycine dehydrogenase [K00281; EC 1.4.4.2]
lpdA (HZS52_21960): dihydrolipoyl dehydrogenase [K00382; EC 1.8.1.4]
gcvH (HZS52_17205): glycine cleavage system protein GcvH [K02437]

Modules complete in this genome:
Tetrahydrofolate biosynthesis, GTP => THF (M00126)
Betaine biosynthesis, choline => betaine (M00555)
Glycine cleavage system (M00621)
